# Arginine and proline metabolism - Thermofilum adornatum 1505
KEGG pathway tcb00330
Organism: Thermofilum adornatum 1505 (Prokaryotes > Archaea > Thermoproteota > Thermofilum)
The steps and any description are KEGG's general ones. This genome's genes are matched to them by orthology.
Class: Metabolism > Amino acid metabolism

Polyamine biosynthesis, arginine => agmatine => putrescine => spermidine (module M00133, complete in this genome)
1) L-Arginine => Agmatine. L-Arginine <=> Agmatine + CO2 (R00566, EC 4.1.1.19). Catalysed by arginine decarboxylase: TCARB_0237.
2) Agmatine => Putrescine. Agmatine + H2O <=> Putrescine + Urea (R01157, EC 3.5.3.11). Catalysed by agmatinase: TCARB_1790.
3) New starting compound: S-Adenosyl-L-methionine => S-Adenosylmethioninamine. S-Adenosyl-L-methionine + H+ <=> S-Adenosylmethioninamine + CO2 (R00178, EC 4.1.1.50). Catalysed by S-adenosylmethionine decarboxylase: TCARB_1761.
4) S-Adenosylmethioninamine + Putrescine => Spermidine. S-Adenosylmethioninamine + Putrescine <=> 5'-Methylthioadenosine + Spermidine (R01920, EC 2.5.1.16). Catalysed by spermidine synthase: TCARB_1090, TCARB_1388.

Further reactions
  (S)-1-Pyrroline-5-carboxylate <=> L-Proline. L-Proline + NADP+ <=> (S)-1-Pyrroline-5-carboxylate + NADPH + H+ (R01251, EC 1.5.1.2). Catalysed by pyrroline-5-carboxylate reductase: TCARB_1251.
  (S)-1-Pyrroline-5-carboxylate <=> L-Proline. L-Proline + NAD+ <=> (S)-1-Pyrroline-5-carboxylate + NADH + H+ (R01248, EC 1.5.1.2). Catalysed by pyrroline-5-carboxylate reductase: TCARB_1251.
  Creatinine <=> Creatine. Creatinine + H2O <=> Creatine (R01884, EC 3.5.2.10). Catalysed by creatinine amidohydrolase: TCARB_1200.
  L-1-Pyrroline-3-hydroxy-5-carboxylate => Hydroxyproline. Hydroxyproline + NAD+ <=> L-1-Pyrroline-3-hydroxy-5-carboxylate + NADH + H+ (R03291, EC 1.5.1.2). Catalysed by pyrroline-5-carboxylate reductase: TCARB_1251.
  L-1-Pyrroline-3-hydroxy-5-carboxylate => Hydroxyproline. Hydroxyproline + NADP+ <=> L-1-Pyrroline-3-hydroxy-5-carboxylate + NADPH + H+ (R03293, EC 1.5.1.2). Catalysed by pyrroline-5-carboxylate reductase: TCARB_1251.
  L-erythro-4-Hydroxyglutamate => (4R)-4-Hydroxy-2-oxoglutarate. L-erythro-4-Hydroxyglutamate + 2-Oxoglutarate <=> (4R)-4-Hydroxy-2-oxoglutarate + L-Glutamate (R05052, EC 2.6.1.1). Catalysed by aspartate aminotransferase: TCARB_1351, TCARB_1512.

Modules complete in this genome
  Polyamine biosynthesis, arginine => agmatine => putrescine => spermidine (M00133)
